Glyoxylate and dicarboxylate metabolism in Synergistes jonesii 78 1
Subsystem of AGORA2 Synergistes jonesii 78 1, a genome-scale metabolic model of Synergistes jonesii 78 1, version 2.01. It holds 8 reactions and 6 genes.

reaction | equation | compartment | EC | gene rule | PMID
FORAMD: formamidase | Formamide + Water -> Formate + Ammonium | cytosol | 3.5.1.49 | - | -
GLYCTO1: Glycolate oxidase | glycolate + O2 -> glyoxylate + Hydrogen peroxide | cytosol | 1.1.3.15 | (EH55_RS03120 or EH55_RS07170) and unknown gene | -
GLYCTO2: Glycolate oxidase | glycolate + Ubiquinone-8 -> glyoxylate + Ubiquinol-8 | cytosol | 1.1.3.15 | unknown gene and (EH55_RS03120 or EH55_RS07170) and unknown gene | -
GLYCTO3: Glycolate oxidase | glycolate + Menaquinone 8 -> glyoxylate + Menaquinol 8 | cytosol | 1.1.3.15 | unknown gene and (EH55_RS07170 or EH55_RS03120) and unknown gene | -
GLYCTO4: Glycolate oxidase | 2-Demethylmenaquinone 8 + glycolate -> 2-Demethylmenaquinol 8 + glyoxylate | cytosol | 1.1.3.15 | unknown genes and (EH55_RS03120 or EH55_RS07170) | -
TARTD: L(+)-tartrate dehydratase | L-tartrate -> Water + Oxaloacetate | cytosol | 4.2.1.32 | EH55_RS02175 or (EH55_RS02170 or EH55_RS02630) | -
TRSAR: tartronate semialdehyde reductase irreversible | 2-Hydroxy-3-oxopropanoate + proton + Nicotinamide adenine dinucleotide - reduced -> D-glycerate + Nicotinamide adenine dinucleotide | cytosol | - | EH55_RS07210 | -
TRSARry: tartronate semialdehyde reductase, NADP | 2-Hydroxy-3-oxopropanoate + proton + Nicotinamide adenine dinucleotide phosphate - reduced <-> D-glycerate + Nicotinamide adenine dinucleotide phosphate | cytosol | 1.1.1.60 | EH55_RS07210 | -

Genes: EH55_RS03120, EH55_RS07170, EH55_RS02175, EH55_RS02170, EH55_RS02630, EH55_RS07210